A KEGG organism pathway
Organism: Ornithobacterium rhinotracheale DSM 15997 (Prokaryotes > Bacteria > Bacteroidota > Ornithobacterium)
Projected from a reference pathway through KEGG orthologs, so not all of it need apply to this organism.

Interactions and regulation (reference wiring, genes placed by orthology)
Ornrh_0409 [bla2] inhibits beta-Lactam antibiotics.
beta-Lactam antibiotics inhibits Ornrh_1135 [mrcA], Ornrh_0854 [mrdA], Ornrh_0579 [ftsI] and the complex of Ornrh_1224 [acrA] + Ornrh_1609 [tolC]/Ornrh_1428 [tolC].
beta-Lactam antibiotics indirectly activates Ornrh_0523 [ampG].
Ornrh_0523 [ampG] indirectly activates Ornrh_0302 [nagZ].

Genes
Ornrh_0523: Major Facilitator Superfamily transporter [K08218]
Ornrh_0302: beta-glucosidase-like glycosyl hydrolase [K01207; EC 3.2.1.52]
Ornrh_1224: RND family efflux transporter, MFP subunit [K03585]
Ornrh_1609: outer membrane protein [K12340]
Ornrh_1428: outer membrane protein [K12340]
Ornrh_1135: membrane carboxypeptidase/penicillin-binding protein [K05366; EC 2.4.99.28, 3.4.16.4]
Ornrh_0854: cell division protein FtsI/penicillin-binding protein 2 [K05515; EC 3.4.16.4]
Ornrh_0579: cell division protein FtsI/penicillin-binding protein 2 [K03587; EC 3.4.16.4]
Ornrh_0409: Zn-dependent hydrolase, glyoxylase [K17837; EC 3.5.2.6]

The pathway described above: beta-Lactam resistance - Ornithobacterium rhinotracheale DSM 15997
KEGG pathway orh01501
Class: Human Diseases > Drug resistance: antimicrobial

The beta-lactam antibiotics are the most widely used group of antibiotics, which exert their effect by interfering with the structural crosslinking of peptidoglycans in bacterial cell walls. Over the past decades, a rapid increase in the number of beta-lactam-resistant clinical isolates is observed. Bacterial resistance to beta-lactam antibiotics can be achieved by any of the following strategies: producing inactivating enzymes called beta-lactamases, altering the beta-lactam targets of penicillin-binding proteins (PBPs), reducing transport of beta-lactams into the periplasmic space via changes in porins, and using the mechanisms for exclusion of beta-lactams by way of efflux pumps. Resistance may result from intrinsic properties of organisms, through gene mutations, and through plasmid- and transposon-specified genes.
